Butanoate metabolism in Enterovibrio calviensis DSM 14347
Subsystem of EMBL GEMs Enterovibrio calviensis DSM 14347, a genome-scale metabolic model of Enterovibrio calviensis DSM 14347. It holds 3 reactions and 3 genes.
The model file names no subsystems; reactions are grouped by the subsystem or pathway that their identifiers have in BiGG, VMH, KEGG or MetaCyc, so a group may be only a fragment of its pathway.

- NAD+ + R Acetoin -> H+ + NADH + Diacetyl in the cytosol. Acetoin dehydrogenase (EC 1.1.1.303), encoded by WP_028023979.1.
- NADP+ + R Acetoin -> H+ + NADPH + Diacetyl in the cytosol. Acetoin dehydrogenase, encoded by WP_028023979.1.
- CO2 + H2O <-> H+ + Bicarbonate in the cytosol. HCO3 equilibration reaction (EC 4.2.1.1), encoded by WP_028021726.1 or WP_028023053.1 (can also be spontaneous).

Genes: WP_028023979.1, WP_028021726.1, WP_028023053.1